One subsystem of Hypericibacter-adhaerens (paromita98/RECONSTRUCTION-OF-GENOME-SCALE-METABOLIC-MODEL), a genome-scale metabolic model of Hypericibacter adhaerens: 5 reactions and 1 gene.

- 2 H+ + 2 Reducedferredoxin => 2 Oxidizedferredoxin + H2 in the cytosol. hydrogen:ferredoxin oxidoreductase (EC 1.12.7.2), encoded by NZ_CP042582_1_2612794_2611769.
- 4 H+ [cytosol] + 2 Reducedferredoxin [cytosol] <=> 2 Oxidizedferredoxin [cytosol] + 2 H+ [extracellular space] + H2 [cytosol]. ferredoxin hydrogenase (chemiosmosis) (EC 1.12.7.2), encoded by NZ_CP042582_1_2612794_2611769.
- 2 H+ [cytosol] + H2 [cytosol] + Ubiquinone-8 [cytosol] => 2 H+ [extracellular space] + Ubiquinol-8 [cytosol]. hydrogenase (ubiquinone-8: 2 protons) (periplasm) (EC 1.12.7.2), encoded by NZ_CP042582_1_2612794_2611769.
- 2 H+ [cytosol] + H2 [cytosol] + Menaquinone 8 [cytosol] => 2 H+ [extracellular space] + Menaquinol 8 [cytosol]. Hydrogenase (menaquinone8: 2 protons) (periplasm) (EC 1.12.7.2), encoded by NZ_CP042582_1_2612794_2611769.
- 2 H+ [cytosol] + H2 [cytosol] + 2-Demethylmenaquinone 8 [cytosol] => 2 H+ [extracellular space] + 2-Demethylmenaquinol 8 [cytosol]. Hydrogenase (Demethylmenaquinone-8: 2 protons) (periplasm) (EC 1.12.7.2), encoded by NZ_CP042582_1_2612794_2611769.

Subsystem: hydrogen production III